Amino acid metabolism > biosynthesis > aspartate family > aspartate-derived amino acids > isoleucine > acetolactate synthase complex
Chara braunii, MapMan bin assignment (PLAZA 5.0)

Identifier: 4.1.2.2.8.3
Parent bin: Amino acid metabolism > biosynthesis > aspartate family > aspartate-derived amino acids > isoleucine
Child terms with annotated genes: Amino acid metabolism > biosynthesis > aspartate family > aspartate-derived amino acids > isoleucine > acetolactate synthase complex > catalytic subunit (6); Amino acid metabolism > biosynthesis > aspartate family > aspartate-derived amino acids > isoleucine > acetolactate synthase complex > regulatory subunit (1)

Amino acid metabolism > biosynthesis > aspartate family > aspartate-derived amino acids > isoleucine > acetolactate synthase complex > catalytic subunit (6):
CBR_g18887, CBR_g42125, CBR_g8110, CBR_g8112, CBR_g8113, CBR_g8138

Amino acid metabolism > biosynthesis > aspartate family > aspartate-derived amino acids > isoleucine > acetolactate synthase complex > regulatory subunit (1):
CBR_g49479
